Ether lipid biosynthesis in Egretta garzetta

Class: Glycerolipid metabolism. Proteins placed by automatic annotation (unreviewed entries).

Member: alkylglycerone-phosphate synthase (EC 2.5.1.26). Genes: Z169_12444 (A0A091KDL9)
  a long chain fatty alcohol + a 1-acylglycerone 3-phosphate = a 1-O-alkylglycerone 3-phosphate + a long-chain fatty acid + H(+) [RHEA:36171]
  1-hexadecanoylglycerone 3-phosphate + hexadecan-1-ol = 1-O-hexadecylglycerone 3-phosphate + hexadecanoate + H(+) [RHEA:40659]
  1-hexadecanoylglycerone 3-phosphate + a long-chain fatty acid = a 1-acylglycerone 3-phosphate + hexadecanoate [RHEA:40727]
